Glycine biosynthesis in Bartonella callosciuri

Class: Amino-acid biosynthesis. Proteins placed by automatic annotation (unreviewed entries).

Sub-pathway: glycine from L-serine
Step 1 of 1: glycine hydroxymethyltransferase (EC 2.1.2.1). Genes: glyA (HNQ69_000116, A0A840NUU4)
  (6R)-5,10-methylene-5,6,7,8-tetrahydrofolate + glycine + H2O = (6S)-5,6,7,8-tetrahydrofolate + L-serine [RHEA:15481]
